Organism: Streptomyces zinciresistens K42. Proteins placed by automatic annotation (unreviewed entries).

Sub-pathway: UDP-N-acetyl-alpha-D-glucosamine from N-acetyl-alpha-D-glucosamine 1-phosphate
Step 1 of 1: UDP-N-acetylglucosamine diphosphorylase (EC 2.7.7.23); glucosamine-1-phosphate N-acetyltransferase (EC 2.3.1.157). Genes: glmU (SZN_19565, G2GEI0)
  N-acetyl-alpha-D-glucosamine 1-phosphate + UTP + H(+) = UDP-N-acetyl-alpha-D-glucosamine + diphosphate [RHEA:13509]
  alpha-D-glucosamine 1-phosphate + acetyl-CoA = N-acetyl-alpha-D-glucosamine 1-phosphate + CoA + H(+) [RHEA:13725]

Pathway: UDP-N-acetyl-alpha-D-glucosamine biosynthesis (nucleotide-sugar biosynthesis) in Streptomyces zinciresistens K42.
